methylglyoxal degradation III

Organism: Triticum urartu
Source: WheataCyc enzyme list, placed on PMN pathways by enzyme name (computationally predicted pathway/genome database)

Steps:
1. H+ + methylglyoxal + NADPH => hydroxyacetone + NADP+ (EC 1.1.1.21; RXN0-4281)
   enzyme: methylglyoxal reductase, encoded by TuG1812G0300000394.01, TuG1812G0200001009.01, TuG1812G0500004155.01, TuG1812G0300005312.01, TuG1812G0100001051.01, TuG1812G0500005096.01, TuG1812G0700001566.01
2. hydroxyacetone + NADH + H+ <=> (S)-propane-1,2-diol + NAD+ (RXN-8632)
   no enzyme is linked to this step in the database

Genes (7): TuG1812G0300000394.01, TuG1812G0200001009.01, TuG1812G0500004155.01, TuG1812G0300005312.01, TuG1812G0100001051.01, TuG1812G0500005096.01, TuG1812G0700001566.01

Identifier: PWY-5453
Pathway class: Methylglyoxal Detoxification
Linked pathways: methylglyoxal -> L-threonine degradation III (to methylglyoxal)
Evidence in the reference record: experimental

Summary (from the reference record of this pathway):
General Background

Methylglyoxal is produced in small amounts during glycolysis (via glycerone phosphate), fatty acid metabolism (via acetone), and protein metabolism (via aminoacetone). Methylglyoxal is highly toxic, most likely as a result of its interaction with protein side chains (see [PMID 10597025] for a review). There are several pathways for the detoxification of methylglyoxal, based on different enzymes that are able to convert methylglyoxal to less toxic compounds. These enzymes include glyoxalase enzymes, methylglyoxal reductases, aldose reductases, aldehyde reductases and methylglyoxal dehydrogenases.

About This Pathway

There are several pathways for the removal of methylglyoxal. In this pathway, methylglyoxal is reduced to acetol by the action of various enymes possessing L-glyceraldehyde 3-phosphate reductase activity. Most of the enzymes that have been characterized with this activity belong to the family of NADPH-dependent aldo-keto reductases (AKRs). For example, the human aldose reductase (EC 1.1.1.21) and aldehyde reductase (EC 1.1.1.2) are both capable of reducing methylglyoxal to acetol [PMID 1537826]. Other mammalian AKRs that were shown to catalyze this reaction include AKR1, AKR1A, AKR1B1, AKR7, AKR7A2 and AKR7A5 [PMID 16919, 10510318, 12123834, 12604212].

Several Escherichia coli K-12 enzymes homologous to the mammalian AKRs have also been shown to catalyze the same reaction [PMID 9095467]. Overexpression of the aldo-keto reductase AKR14A1, encoded by the yghZ gene, leads to increased resistance to methylglyoxal [PMID 12583903]. In addition, three other genes ( yeaE, dkgA, and dkgB) were shown to encode proteins with similar activities [PMID 16077126]. All four proteins were purified, and shown to catalyze the reaction in vitro, in the presence of NADPH. A similar enzyme has been identified in cyanobacteria [PMID 16804176].

A variation has been found in the Saccharomycete fungus Cyberlindnera mrakii, in which an NADH-dependent methylglyoxal reductase has been documented [Inoue92].

Prolonged incubations of Escherichia coli cell-free extracts with methylglyoxal resulted in conversion of acetol to (S)-propane-1,2-diol [PMID 16077126]. The enzyme proposed to catalyze this reaction is L-1,2-propanediol dehydrogenase / glycerol dehydrogenase [PMID 6183251, 3920199]. A similar conversion has been observed in other microorganisms, such as Thermoanaerobacterium thermosaccharolyticum [Cameron86]. In bacteria (S)-propane-1,2-diol is a dead-end metabolite and exits the cell rapidly [PMID 2644239].

The same reaction has also been observed in mammalian systems, where it is catalyzed by aldose reductase [PMID 1537826]. In mammals (S)-propane-1,2-diol is metabolized in the liver to L-lactate [PMID 1537826].
